Protein processing in endoplasmic reticulum - Pyricularia oryzae
KEGG pathway mgr04141
Organism: Pyricularia oryzae (Eukaryotes > Fungi > Ascomycetes > Sordariomycetes)
The steps and any description are KEGG's general ones. This genome's genes are matched to them by orthology.
Class: Genetic Information Processing > Folding, sorting and degradation

The endoplasmic reticulum (ER) is a subcellular organelle where proteins are folded with the help of lumenal chaperones. Newly synthesized peptides enter the ER via the sec61 pore and are glycosylated. Correctly folded proteins are packaged into transport vesicles that shuttle them to the Golgi complex. Misfolded proteins are retained within the ER lumen in complex with molecular chaperones. Proteins that are terminally misfolded bind to BiP and are directed toward degradation through the proteasome in a process called ER-associated degradation (ERAD). Accumulation of misfolded proteins in the ER causes ER stress and activates a signaling pathway called the unfolded protein response (UPR). In certain severe situations, however, the protective mechanisms activated by the UPR are not sufficient to restore normal ER function and cells die by apoptosis.

[Interactions and regulation (reference wiring, genes placed by orthology)]
  MGG_14666 [SEC13]/MGG_01108 [SEC31] binds MGG_06910 [SEC23]/MGG_06569 [SEC24]/MGG_09564 [SEC24] and MGG_06362 [SAR1].
  MGG_00683 [ERO1LB] activates MGG_05688 [PDIA1] group (MGG_05688 [PDIA1], MGG_05753 [PDIA1], MGG_08973 [PDIA1], MGG_06786 [PDIA6], MGG_08164 [PDIA6], MGG_06175 [EPS1]).
  MGG_01208 [BCAP31] binds MGG_04856 [SEC61A]/MGG_03644 [SEC61B]/MGG_02742 [SEC61G].
  MGG_06184 [UBXN1_4]/MGG_04882 [NSFL1C] binds MGG_05193 [VCP].
  MGG_04413 [NPLOC4] binds MGG_05193 [VCP] and MGG_03175 [UFD1].

[Genes]
  MGG_00084: mannosyl-oligosaccharide 1,2-alpha-mannosidase IB [K01230; EC 3.2.1.113]
  MGG_00683: endoplasmic oxidoreductin-1 [K10976; EC 1.8.4.-]
  MGG_00994: mannosyl-oligosaccharide 1,2-alpha-mannosidase IC [K01230; EC 3.2.1.113]
  MGG_01108: protein transporter SEC31 [K14005]
  MGG_01208: hypothetical protein [K14009]
  MGG_01318: deubiquitination-protection protein dph1 [K04523]
  MGG_01607: calnexin [K08054]
  MGG_01656: UV excision repair protein Rad23 [K10839]
  MGG_02297: hypothetical protein [K10088]
  MGG_02446: ubiquitin-conjugating enzyme [K10578; EC 2.3.2.23]
  MGG_02503: glucose-regulated protein [K09490; EC 5.6.1.10]
  MGG_02742: protein transporter Sec61 subunit gamma [K07342]
  MGG_02821: dolichyl-di-phosphooligosaccharide-protein glycotransferase [K12670]
  MGG_03175: ubiquitin fusion degradation protein 1 [K14016]
  MGG_03255: ubiquitin conjugation factor E4 [K10597; EC 2.3.2.27]
  MGG_03510: UDP-glucose:glycoprotein glucosyltransferase [K11718; EC 2.4.1.-]
  MGG_03532: ubiquitin thioesterase OTU1 [K13719; EC 3.1.2.-]
  MGG_03565: DnaJ and TPR domain-containing protein [K09523]
  MGG_03598: PNG1 [K01456; EC 3.5.1.52]
  MGG_03644: hypothetical protein [K09481]
  MGG_03687: hypothetical protein [K12667]
  MGG_03907: hypothetical protein [K09518]
  MGG_03983: hsp70-like protein [K09562]
  MGG_04045: mannosyl-oligosaccharide glucosidase [K01228; EC 3.2.1.106]
  MGG_04081: ubiquitin-conjugating enzyme E2-18 kDa [K04555; EC 2.3.2.23]
  MGG_04358: hypothetical protein [K13993]
  MGG_04413: hypothetical protein [K14015]
  MGG_04462: chaperone dnaJ 2 [K09503]
  MGG_04500: dolichyl-diphosphooligosaccharide-protein glycotransferase [K12669]
  MGG_04773: oligosaccharyl transferase STT3 subunit [K07151; EC 2.4.99.18]
  MGG_04856: protein transporter SEC61 subunit alpha [K10956]
  MGG_04882: hypothetical protein [K14012]
  MGG_04978: E3 ubiquitin ligase complex SCF subunit scon-3 [K03094]
  MGG_05193: cell division control protein 48 [K13525]
  MGG_05249: chaperone dnaJ 3 [K09503]
  MGG_05320: translocation protein sec63 [K09540]
  MGG_05685: hypothetical protein [K10080]
  MGG_05688: hypothetical protein [K09580; EC 5.3.4.1]
  MGG_05753: protein disulfide-isomerase [K09580; EC 5.3.4.1]
  MGG_05758: defender against cell death 1 protein [K12668]
  MGG_06172: translocation protein SEC62 [K12275]
  MGG_06175: hypothetical protein [K13996; EC 5.3.4.1]
  MGG_06184: hypothetical protein [K24348]
  MGG_06362: small COPII coat GTPase [K07953; EC 3.6.5.-]
  MGG_06367: vesicular integral-membrane protein VIP36 [K10082]
  MGG_06444: derlin-2.1 [K13989]
  MGG_06562: ubiquitin-conjugating enzyme [K06689; EC 2.3.2.23]
  MGG_06569: transporter sec24 [K14007]
  MGG_06648: hypothetical protein [K09486]
  MGG_06667: hypothetical protein [K00730]
  MGG_06759: heat shock protein 90 [K04079]
  MGG_06786: disulfide-isomerase A6 precurso [K09584; EC 5.3.4.1]
  MGG_06910: protein transporter SEC23 [K14006]
  MGG_06958: hsp70-like protein [K03283]
  MGG_07145: Cullin-1 [K03347]
  MGG_07502: chaperone dnaJ 2 [K14002]
  MGG_07666: endoplasmic reticulum mannosyl-oligosaccharide 1,2-alpha-mannosidase [K01230; EC 3.2.1.113]
  MGG_08035: E3 ubiquitin-protein ligase CHIP [K09561; EC 2.3.2.27]
  MGG_08164: protein disulfide-isomerase erp38 [K09584; EC 5.3.4.1]
  MGG_08623: neutral alpha-glucosidase AB [K05546; EC 3.2.1.207]
  MGG_08844: RING-box protein 1 [K03868; EC 2.3.2.32]
  MGG_08973: hypothetical protein [K09580; EC 5.3.4.1]
  MGG_09205: E3 ubiquitin-protein ligase HRD1 [K10601; EC 2.3.2.27]
  MGG_09287: oligosaccharyltransferase alpha subunit [K12666]
  MGG_09564: protein transporter SEC24 [K14007]
  MGG_09721: mannosyl-oligosaccharide glucosidase [K01228; EC 3.2.1.106]
  MGG_09977: ubiquitin-conjugating enzyme [K04554; EC 2.3.2.23]
  MGG_10843: SIL1 [K14001]
  MGG_11408: endoplasmic reticulum mannosyl-oligosaccharide 1,2-alpha-mannosidase [K23741; EC 3.2.1.209]
  MGG_11475: hypothetical protein [K01230; EC 3.2.1.113]
  MGG_11513: heat shock protein SSB1 [K03283]
  MGG_11599: endoplasmic reticulum mannosyl-oligosaccharide 1,2-alpha-mannosidase [K01230; EC 3.2.1.113]
  MGG_12163: hypothetical protein [K14022]
  MGG_12174: hypothetical protein [K13989]
  MGG_13200: eukaryotic translation initiation factor 2 subunit alpha [K03237]
  MGG_13328: RING finger membrane protein [K10661; EC 2.3.2.27]
  MGG_13508: ubiquitin-protein ligase Sel1/Ubx2 [K14026]
  MGG_14014: ubiquitin homeostasis protein lub1 [K14018]
  MGG_14071: ubiquitin-conjugating enzyme [K10575; EC 2.3.2.23]
  MGG_14666: protein transporter SEC13 [K14004]
  MGG_15668: hypothetical protein [K01230; EC 3.2.1.113]
  MGG_15988: IRE protein kinase [K08852; EC 2.7.11.1, 3.1.26.-]
  MGG_16202: hypothetical protein [K01230; EC 3.2.1.113]
  MGG_16417: hypothetical protein [K08288]

[Compounds on the reference map, across all species]
Calcium cation; (Glc)3 (GlcNAc)2 (Man)9 (Asn)1; (Glc)1 (GlcNAc)2 (Man)9 (Asn)1; (GlcNAc)2 (Man)9 (Asn)1; (GlcNAc)2 (Man)5 (Asn)1; (GlcNAc)2 (Man)8 (Asn)1

[Related pathways]
  N-Glycan biosynthesis; Proteasome; Protein export
